Cofactor and Prosthetic Group Biosynthesis in Oceanibulbus indolifex HEL 45
Subsystem of EMBL GEMs Oceanibulbus indolifex HEL 45, a genome-scale metabolic model of Oceanibulbus indolifex HEL 45. It holds 141 reactions and 119 genes.
The model file names no subsystems; reactions are grouped by the subsystem or pathway that their identifiers have in BiGG, VMH, KEGG or MetaCyc, so a group may be only a fragment of its pathway.

reaction | equation | compartment | EC | gene rule | PMID
4-amino-4-deoxychorismate synthase | Chorismate + L-Glutamine -> 4-amino-4-deoxychorismate + L-Glutamate | cytosol | 2.6.1.85 | WP_007118142.1 | -
4-aminobenzoate synthase | 4-amino-4-deoxychorismate -> 4-Aminobenzoate + H+ + Pyruvate | cytosol | 4.1.3.38 | WP_007118142.1 or WP_007119966.1 | -
Dihydropteroate synthase | 4-Aminobenzoate + 6-hydroxymethyl-dihydropterin pyrophosphate -> Dihydropteroate + Diphosphate | cytosol | 2.5.1.15 | WP_007119391.1 | -
Dihydrofolate synthase | ATP + Dihydropteroate + L-Glutamate -> ADP + 7,8-Dihydrofolate + H+ + Phosphate | cytosol | 6.3.2.17 | WP_007118209.1 | -
Dihydrofolate reductase | 7,8-Dihydrofolate + H+ + NADPH <-> NADP+ + 5,6,7,8-Tetrahydrofolate | cytosol | 1.5.1.3 | WP_007119291.1 | -
1-deoxy-D-xylulose 5-phosphate synthase | Glyceraldehyde 3-phosphate + H+ + Pyruvate -> CO2 + 1-deoxy-D-xylulose 5-phosphate | cytosol | 2.2.1.7 | - | -
1-deoxy-D-xylulose reductoisomerase | 1-deoxy-D-xylulose 5-phosphate + H+ + NADPH -> 2-C-methyl-D-erythritol 4-phosphate + NADP+ | cytosol | 1.1.1.267 | WP_007120424.1 | -
2-C-methyl-D-erythritol 4-phosphate cytidylyltransferase | 2-C-methyl-D-erythritol 4-phosphate + CTP + H+ -> 4-(cytidine 5'-diphospho)-2-C-methyl-D-erythritol + Diphosphate | cytosol | 2.7.7.60 | - | -
4-(cytidine 5'-diphospho)-2-C-methyl-D-erythritol kinase | 4-(cytidine 5'-diphospho)-2-C-methyl-D-erythritol + ATP -> 2-phospho-4-(cytidine 5'-diphospho)-2-C-methyl-D-erythritol + ADP + H+ | cytosol | 2.7.1.148 | WP_040700507.1 | -
2-C-methyl-D-erythritol 2,4-cyclodiphosphate synthase | 2-phospho-4-(cytidine 5'-diphospho)-2-C-methyl-D-erythritol -> 2-C-methyl-D-erythritol 2,4-cyclodiphosphate + CMP | cytosol | 4.6.1.12 | WP_007119521.1 | -
2C-methyl-D-erythritol 2,4 cyclodiphosphate dehydratase | 2-C-methyl-D-erythritol 2,4-cyclodiphosphate + NADH -> 1-hydroxy-2-methyl-2-(E)-butenyl 4-diphosphate + H2O + NAD+ | cytosol | - | WP_007120331.1 | -
1-hydroxy-2-methyl-2-(E)-butenyl 4-diphosphate reductase (dmpp) | H+ + 1-hydroxy-2-methyl-2-(E)-butenyl 4-diphosphate + NADH -> Dimethylallyl diphosphate + H2O + NAD+ | cytosol | 1.17.1.2 | WP_007118162.1 or WP_007120794.1 | -
Dimethylallyltranstransferase | Dimethylallyl diphosphate + Isopentenyl diphosphate -> Geranyl diphosphate + Diphosphate | cytosol | 2.5.1.1 | WP_007118581.1 or WP_040700510.1 | -
Geranyltranstransferase | Geranyl diphosphate + Isopentenyl diphosphate -> Farnesyl diphosphate + Diphosphate | cytosol | 2.5.1.10 | WP_007118581.1 or WP_040700510.1 | -
Heme O synthase | Farnesyl diphosphate + H2O + Protoheme -> Heme O + Diphosphate | cytosol | 2.5.1.- | WP_007119152.1 | -
Octaprenyl pyrophosphate synthase | Farnesyl diphosphate + 5 Isopentenyl diphosphate -> All-trans-Octaprenyl diphosphate + 5 Diphosphate | cytosol | 2.5.1.90 | WP_040700510.1 | -
1,4-dihydroxy-2-naphthoate octaprenyltransferase | 1,4-Dihydroxy-2-naphthoate + All-trans-Octaprenyl diphosphate -> 2-Demethylmenaquinone 8 + CO2 + H+ + Diphosphate | cytosol | - | - | -
S-adenosylmethione:2-demethylmenaquinone methyltransferase | 2-Demethylmenaquinone 8 + S-Adenosyl-L-methionine -> S-Adenosyl-L-homocysteine + H+ + Menaquinone 8 | cytosol | - | WP_007117549.1 or WP_007118327.1 | -
L-aspartate oxidase | L-Aspartate + Menaquinone 8 -> H+ + Iminoaspartate + Menaquinol 8 | cytosol | - | WP_007118450.1 | -
Quinolinate synthase | Dihydroxyacetone phosphate + Iminoaspartate -> 2 H2O + Phosphate + Quinolinate | cytosol | 2.5.1.72 | WP_007118451.1 | -
Nicotinate-nucleotide diphosphorylase (carboxylating) | 2 H+ + 5-Phospho-alpha-D-ribose 1-diphosphate + Quinolinate -> CO2 + Nicotinate D-ribonucleotide + Diphosphate | cytosol | 2.4.2.19 | WP_007118449.1 | -
Hydroxybenzoate octaprenyltransferase | 4-Hydroxybenzoate + All-trans-Octaprenyl diphosphate -> 3-Octaprenyl-4-hydroxybenzoate + Diphosphate | cytosol | 2.5.1.39 | WP_040700500.1 | -
Octaprenyl-hydroxybenzoate decarboxylase | 3-Octaprenyl-4-hydroxybenzoate + H+ -> 2-Octaprenylphenol + CO2 | cytosol | 4.1.1.98 | - | -
2-Octaprenylphenol hydroxylase | 2-Octaprenylphenol + 0.5 O2 -> 2-Octaprenyl-6-hydroxyphenol | cytosol | - | WP_007118326.1 | -
Undecaprenyl diphosphate synthase | Farnesyl diphosphate + 8 Isopentenyl diphosphate -> 8 Diphosphate + Undecaprenyl diphosphate | cytosol | 2.5.1, 2.5.1.31, 2.5.1. | WP_007120422.1 | -
Isopentenyl-diphosphate D-isomerase | Isopentenyl diphosphate <-> Dimethylallyl diphosphate | cytosol | 5.3.3.2 | WP_007118461.1 | -
1-hydroxy-2-methyl-2-(E)-butenyl 4-diphosphate reductase (ipdp) | H+ + 1-hydroxy-2-methyl-2-(E)-butenyl 4-diphosphate + NADH -> H2O + Isopentenyl diphosphate + NAD+ | cytosol | 1.17.1.2 | WP_007118162.1 or WP_007120794.1 | -
Pyridoxine 5'-phosphate synthase | 1-deoxy-D-xylulose 5-phosphate + NAD+ + O-Phospho-4-hydroxy-L-threonine -> CO2 + H+ + 2 H2O + NADH + Pyridoxine 5'-phosphate + Phosphate | cytosol | - | WP_007118155.1 and WP_007119744.1 | -
Pyridoxine 5'-phosphate oxidase | O2 + Pyridoxine 5'-phosphate -> Hydrogen peroxide + Pyridoxal 5'-phosphate | cytosol | 1.4.3.5 | WP_007119847.1 | -
D-alanine transaminase | D-Alanine + Pyridoxal 5'-phosphate -> Pyridoxamine 5'-phosphate + Pyruvate | cytosol | - | WP_007119047.1 | -
Hypothetical enyme | H2O + Pyridoxamine 5'-phosphate -> Phosphate + Pyridoxamine | cytosol | 3.1.3.74 | WP_007121375.1 | -
Pyridoxamine 5'-phosphate oxidase | H2O + O2 + Pyridoxamine 5'-phosphate -> Hydrogen peroxide + Ammonium + Pyridoxal 5'-phosphate | cytosol | 1.4.3.5 | WP_007119847.1 | -
Alanine transaminase | L-Alanine + Pyridoxal 5'-phosphate -> Pyridoxamine 5'-phosphate + Pyruvate | cytosol | - | WP_007119047.1 | -
Pyridoxal 5-phosphate phosphatase | H2O + Pyridoxal 5'-phosphate -> Phosphate + Pyridoxal | cytosol | 3.1.3.74 | WP_007121375.1 | -
Pyridoxal kinase | ATP + Pyridoxal -> ADP + H+ + Pyridoxal 5'-phosphate | cytosol | 2.7.1.35 | - | -
Pyridoxine 5-phosphate phosphatase | H2O + Pyridoxine 5'-phosphate -> Phosphate + Pyridoxine | cytosol | 3.1.3.74 | WP_007121375.1 | -
Thiazole phosphate synthesis | ATP + Dehydroglycine + 1-deoxy-D-xylulose 5-phosphate + H+ + IscS with bound sulfur + NADPH -> 4-Methyl-5-(2-phosphoethyl)-thiazole + AMP + CO2 + 2 H2O + IscS sulfur acceptor protein + NADP+ + Diphosphate | cytosol | - | WP_007117986.1 and WP_007119552.1 and WP_007120065.1 and WP_050770381.1 | -
Thiamine-phosphate diphosphorylase | 2-Methyl-4-amino-5-hydroxymethylpyrimidine diphosphate + 4-Methyl-5-(2-phosphoethyl)-thiazole + H+ -> Diphosphate + Thiamin monophosphate | cytosol | 2.5.1.3 | WP_007120067.1 | -
Thiamine-phosphate kinase | ATP + Thiamin monophosphate -> ADP + Thiamine diphosphate | cytosol | 2.7.4.16 | - | -
ISC Cysteine desulfuration | L-Cysteine + IscS sulfur acceptor protein -> L-Alanine + IscS with bound sulfur | cytosol | - | WP_050770381.1 | -
MoaD sulfuration (nadh, assumed) | IscS with bound sulfur + MoaD Protein with bound AMP + NADH -> AMP + IscS sulfur acceptor protein + MoaD Protein with thiocarboxylate + NAD+ | cytosol | - | - | -
Molybdopterin synthase | Cyclic pyranopterin monophosphate + Cu2+ + 2 MoaD Protein with thiocarboxylate -> 5 H+ + 2 MoaD Protein with carboxylate + Molybdopterin | cytosol | - | WP_007118936.1 and WP_007118937.1 | -
Molybdopterin synthase sulfurylase | ATP + H+ + MoaD Protein with carboxylate -> MoaD Protein with bound AMP + Diphosphate | cytosol | - | WP_007117986.1 or WP_007120068.1 | -
Molybdopterin adenylyltransferase | ATP + H+ + Molybdopterin -> Adenylated molybdopterin + Diphosphate | cytosol | 2.7.7.75 | WP_007118952.1 | -
Bis-molybdenum cofactor synthase | Molybdenum cofactor + Adenylated molybdopterin -> AMP + Bis-molybdenum cofactor + Cu2+ | cytosol | - | WP_007118965.1 or WP_007119860.1 | -
Bis-molybdopterin guanine dinucleotide synthase (single GDP) | Bis-molybdenum cofactor + GTP + H+ -> Bis-molybdopterin mono-guanine dinucleotide + Diphosphate | cytosol | - | WP_007118964.1 or WP_040700505.1 | -
Bis-molybdopterin guanine dinucleotide synthase | Bis-molybdopterin mono-guanine dinucleotide + GTP + H+ -> Bis-molybdopterin guanine dinucleotide + Diphosphate | cytosol | - | WP_007118964.1 or WP_040700505.1 | -
Molybdenum cofactor synthase | 2 H+ + Molybdate + Adenylated molybdopterin -> AMP + Cu2+ + H2O + Molybdenum cofactor | cytosol | - | WP_007118965.1 or WP_007119860.1 | -
Gamma-glutamylcysteine synthetase | ATP + L-Cysteine + L-Glutamate -> ADP + Gamma-L-Glutamyl-L-cysteine + H+ + Phosphate | cytosol | 6.3.2.2 | - | -
Glutathione synthetase | ATP + Gamma-L-Glutamyl-L-cysteine + Glycine -> ADP + Reduced glutathione + H+ + Phosphate | cytosol | 6.3.2.3 | WP_007117995.1 | -
Formaldehyde glutathione ligase (spontaneous) | Formaldehyde + Reduced glutathione <-> Hydroxymethylglutathione | cytosol | 4.4.1.22 | none (spontaneous) | -
Formaldehyde dehydrogenase | Hydroxymethylglutathione + NAD+ <-> S-Formylglutathione + H+ + NADH | cytosol | 1.1.1, 1.1.1.284 | WP_007120497.1 | -
S-Formylglutathione hydralase | S-Formylglutathione + H2O -> Formate + Reduced glutathione + H+ | cytosol | 3.1.2.12 | WP_007118690.1 or WP_007120221.1 | -
Glutathione oxidoreductase | Oxidized glutathione + H+ + NADPH <-> 2 Reduced glutathione + NADP+ | cytosol | 1.8.1.7 | WP_007119363.1 or WP_007119818.1 | -
Glutamyl-tRNA synthetase | ATP + L-Glutamate + TRNA (Glu) -> AMP + L-Glutamyl-tRNA(Glu) + Diphosphate | cytosol | 6.1.1.24 | WP_007117970.1 or WP_007119864.1 or WP_040701006.1 or WP_040701483.1 | -
Glutamyl-tRNA reductase | L-Glutamyl-tRNA(Glu) + H+ + NADPH -> L-Glutamate 1-semialdehyde + NADP+ + TRNA (Glu) | cytosol | 1.2.1.70 | - | -
Glutamate-1-semialdehyde aminotransferase | L-Glutamate 1-semialdehyde <-> 5-Amino-4-oxopentanoate | cytosol | 5.4.3.8 | - | -
Porphobilinogen synthase | 2 5-Amino-4-oxopentanoate -> H+ + 2 H2O + Porphobilinogen | cytosol | 4.2.1.24 | WP_007119538.1 | -
Hydroxymethylbilane synthase | H2O + 4 Porphobilinogen -> Hydroxymethylbilane + 4 Ammonium | cytosol | 4.3.1.8 | - | -
Uroporphyrinogen-III synthase | Hydroxymethylbilane -> H2O + Uroporphyrinogen III | cytosol | 4.2.1.75 | WP_007118242.1 | -
Uroporphyrinogen methyltransferase | 2 S-Adenosyl-L-methionine + Uroporphyrinogen III -> 2 S-Adenosyl-L-homocysteine + Dihydrosirohydrochlorin + H+ | cytosol | 2.1.1.107 | WP_007118242.1 or WP_007120311.1 | -
Sirohydrochlorin dehydrogenase (NAD) | Dihydrosirohydrochlorin + NAD+ -> H+ + NADH + Sirohydrochlorin | cytosol | 1.3.1.76 | WP_007118242.1 or WP_007120311.1 | -
Sirohydrochlorin ferrochelatase | Fe2+ + Sirohydrochlorin -> 3 H+ + Siroheme | cytosol | 4.99.1.4 | WP_007118242.1 or WP_007120311.1 | -
Uroporphyrinogen decarboxylase (uroporphyrinogen III) | 4 H+ + Uroporphyrinogen III -> 4 CO2 + Coproporphyrinogen III | cytosol | 4.1.1.37 | WP_007118463.1 | -
Coproporphyrinogen oxidase (O2 required) | Coproporphyrinogen III + 2 H+ + O2 -> 2 CO2 + 2 H2O + Protoporphyrinogen IX | cytosol | 1.3.3.3 | WP_007118462.1 | -
Protoporphyrinogen oxidase (aerobic) | 1.5 O2 + Protoporphyrinogen IX -> 3 H2O + Protoporphyrin | cytosol | 1.3.3.4 | WP_007118409.1 or WP_007119748.1 | -
Ferrochelatase | Fe2+ + Protoporphyrin -> 2 H+ + Protoheme | cytosol | 4.99.1.1 | WP_007118378.1 | -
Oxygen Independent coproporphyrinogen-III oxidase | 2 S-Adenosyl-L-methionine + Coproporphyrinogen III -> 2 CO2 + 2 5'-Deoxyadenosine + 2 L-Methionine + Protoporphyrinogen IX | cytosol | 1.3.99.22 | WP_040700352.1 | -
5'-deoxyadenosine nuclosidase | 5'-Deoxyadenosine + H2O -> 5'-deoxyribose + Adenine | cytosol | - | - | -
O-Phospho-4-hydroxy-L-threonine:2-oxoglutarate aminotransferase | L-Glutamate + 2-Oxo-3-hydroxy-4-phosphobutanoate <-> 2-Oxoglutarate + O-Phospho-4-hydroxy-L-threonine | cytosol | 2.6.1.52 | - | -
4-Hydroxy-L-threonine synthase | H2O + O-Phospho-4-hydroxy-L-threonine -> 4-Hydroxy-L-threonine + Phosphate | cytosol | 4.2.3.1 | WP_007119157.1 | -
4-Hydroxy-L-threonine kinase | 4-Hydroxy-L-threonine + ATP -> ADP + H+ + O-Phospho-4-hydroxy-L-threonine | cytosol | 2.7.1 | - | -
S-adenosylmethione:2-demthylmenaquinole methyltransferase (menaquinone 8) | 2-Demethylmenaquinol 8 + S-Adenosyl-L-methionine -> S-Adenosyl-L-homocysteine + H+ + Menaquinol 8 | cytosol | 2.1.1.163 | WP_007118327.1 or WP_007120812.1 | -
4-amino-2-methyl-5-phosphomethylpyrimidine synthetase | 5-amino-1-(5-phospho-D-ribosyl)imidazole + H2O + NAD+ -> 4-Amino-2-methyl-5-phosphomethylpyrimidine + 2 Formate + 3 H+ + NADH | cytosol | - | - | -
Phosphomethylpyrimidine kinase | 4-Amino-2-methyl-5-phosphomethylpyrimidine + ATP -> 2-Methyl-4-amino-5-hydroxymethylpyrimidine diphosphate + ADP | cytosol | 2.7.4.7 | WP_040701317.1 | -
Aspartate 1-decarboxylase | L-Aspartate + H+ -> Beta-Alanine + CO2 | cytosol | 4.1.1.15 | WP_007117807.1 | -
Pantothenate synthase | Beta-Alanine + ATP + (R)-Pantoate -> AMP + H+ + (R)-Pantothenate + Diphosphate | cytosol | 6.3.2.1 | - | -
Pantothenate kinase | ATP + (R)-Pantothenate -> D-4'-Phosphopantothenate + ADP + H+ | cytosol | 2.7.1.33 | WP_007120281.1 | -
Phosphopantothenate-cysteine ligase | D-4'-Phosphopantothenate + CTP + L-Cysteine -> N-((R)-4-Phosphopantothenoyl)-L-cysteine + CMP + H+ + Diphosphate | cytosol | 6.3.2.5 | WP_007117988.1 | -
Phosphopantothenoylcysteine decarboxylase | N-((R)-4-Phosphopantothenoyl)-L-cysteine + H+ -> CO2 + Pantetheine 4'-phosphate | cytosol | 4.1.1.36 | WP_007117988.1 | -
Pantetheine-phosphate adenylyltransferase | ATP + H+ + Pantetheine 4'-phosphate -> Dephospho-CoA + Diphosphate | cytosol | 2.7.7.3 | WP_007119919.1 | -
Dephospho-CoA kinase | ATP + Dephospho-CoA -> ADP + CoA + H+ | cytosol | 2.7.1.24 | WP_007118412.1 | -
L-aspartate oxidase | L-Aspartate + Ubiquinone-8 -> H+ + Iminoaspartate + Ubiquinol-8 | cytosol | - | WP_007118450.1 | -
L-aspartate oxidase | L-Aspartate + Fumarate -> H+ + Iminoaspartate + Succinate | cytosol | 1.5.99 | WP_007118450.1 | -
L-aspartate oxidase | L-Aspartate + O2 -> H+ + Hydrogen peroxide + Iminoaspartate | cytosol | 1.4.3.16 | WP_007118450.1 | -
Biotin synthase | Dethiobiotin + 2 Sulfur <-> Biotin + Hydrogen sulfide | cytosol | 2.8.1.6 | - | -
Cyclic pyranopterin monophosphate synthase | GTP + H2O -> Cyclic pyranopterin monophosphate + Diphosphate | cytosol | 4.1.99.18 | WP_007119472.1 and WP_007119859.1 | -
3,4-Dihydroxy-2-butanone-4-phosphate synthase | D-Ribulose 5-phosphate -> 3,4-dihydroxy-2-butanone 4-phosphate + Formate + H+ | cytosol | 4.1.99.12 | WP_007118731.1 or WP_007120721.1 | -
Riboflavin synthase | 4-(1-D-Ribitylamino)-5-aminouracil + 3,4-dihydroxy-2-butanone 4-phosphate -> 6,7-Dimethyl-8-(1-D-ribityl)lumazine + 2 H2O + Phosphate | cytosol | 2.5.1.78 | WP_007118531.1 or WP_007120720.1 or (WP_007118531.1 and WP_007120722.1) | -
Riboflavin synthase | 2 6,7-Dimethyl-8-(1-D-ribityl)lumazine -> 4-(1-D-Ribitylamino)-5-aminouracil + Riboflavin | cytosol | 2.5.1.9 | WP_007118531.1 or WP_007120720.1 or WP_007120722.1 or (WP_007118531.1 and WP_007120722.1) | -
Riboflavin kinase | ATP + Riboflavin -> ADP + FMN + H+ | cytosol | 2.7.1.26 | WP_007119002.1 | -
FMN adenylyltransferase | ATP + FMN + H+ -> FAD + Diphosphate | cytosol | 2.7.7.2 | WP_007119002.1 | -
FMN reductase | FMN + H+ + NADH -> Reduced FMN + NAD+ | cytosol | 1.5.1.42 | WP_007120324.1 | -
Erythrose 4-phosphate dehydrogenase | D-Erythrose 4-phosphate + H2O + NAD+ <-> 4-Phospho-D-erythronate + 2 H+ + NADH | cytosol | 1.2.1.72 | WP_007117598.1 | -
Erythronate 4-phosphate (4per) dehydrogenase | 4-Phospho-D-erythronate + NAD+ <-> H+ + NADH + 2-Oxo-3-hydroxy-4-phosphobutanoate | cytosol | 1.1.1.290 | WP_007118320.1 | -
GDP diphosphokinase | ATP + GDP -> AMP + H+ + Guanosine 3',5'-bis(diphosphate) | cytosol | 2.7.6.5 | WP_007118157.1 | -
Guanosine-3',5'-bis(diphosphate) 3'-diphosphatase | H2O + Guanosine 3',5'-bis(diphosphate) -> GDP + Diphosphate | cytosol | 3.1.7.2 | WP_007118157.1 | -
Glutathione hydralase (periplasmic) | Reduced glutathione + H2O -> Cys-Gly + L-Glutamate | periplasm | 3.4.19, 3.4.19.13 | WP_007121233.1 or WP_007121384.1 | -
GTP cyclohydrolase I | GTP + H2O -> 2-Amino-4-hydroxy-6-(erythro-1,2,3-trihydroxypropyl)dihydropteridine triphosphate + Formate + H+ | cytosol | 3.5.4.16 | WP_007119381.1 or WP_007120215.1 | -
Dihydroneopterin triphosphate pyrophosphatase | 2-Amino-4-hydroxy-6-(erythro-1,2,3-trihydroxypropyl)dihydropteridine triphosphate + H2O -> Dihydroneopterin monophosphate + H+ + Diphosphate | cytosol | 3.6.1.67 | WP_007118202.1 or WP_007118232.1 or WP_007118362.1 or WP_007119623.1 or WP_007120876.1 | -
Dihydroneopterin monophosphate dephosphorylase | Dihydroneopterin monophosphate + H2O -> Dihydroneopterin + Phosphate | cytosol | 3.6.1.- | WP_007118202.1 or WP_007118232.1 or WP_007119623.1 or WP_007120876.1 | -
Dihydroneopterin aldolase reversible | Dihydroneopterin <-> 6-hydroxymethyl dihydropterin + Glycolaldehyde | cytosol | 4.1.2.25 | WP_007119104.1 or WP_007119390.1 | -
6-hydroxymethyl-dihydropterin pyrophosphokinase | 6-hydroxymethyl dihydropterin + ATP -> 6-hydroxymethyl-dihydropterin pyrophosphate + AMP + H+ | cytosol | 2.7.6.3 | WP_040700701.1 | -
GTP cyclohydrolase II (25drapp) | GTP + 3 H2O -> 2,5-Diamino-6-(ribosylamino)-4-(3H)-pyrimidinone 5'-phosphate + Formate + 2 H+ + Diphosphate | cytosol | 3.5.4.25 | WP_007118731.1 or WP_007120721.1 | -
Diaminohydroxyphosphoribosylaminopryrimidine deaminase (25drapp) | 2,5-Diamino-6-(ribosylamino)-4-(3H)-pyrimidinone 5'-phosphate + H+ + H2O -> 5-Amino-6-(5'-phosphoribosylamino)uracil + Ammonium | cytosol | 3.5.4.26 | WP_040701759.1 | -
5-amino-6-(5-phosphoribosylamino)uracil reductase | 5-Amino-6-(5'-phosphoribosylamino)uracil + H+ + NADPH -> 5-Amino-6-(5'-phosphoribitylamino)uracil + NADP+ | cytosol | 1.1.1.193 | WP_040701759.1 | -
Pyrimidine phosphatase | 5-Amino-6-(5'-phosphoribitylamino)uracil + H2O -> 4-(1-D-Ribitylamino)-5-aminouracil + Phosphate | cytosol | 3.1.3.- | - | -
GTP diphosphokinase | ATP + GTP -> AMP + Guanosine 3'-diphosphate 5'-triphosphate + H+ | cytosol | 2.7.6.5 | WP_007118157.1 | -
Guanosine 3'-diphosphate 5'-triphosphate 3'-diphosphatase | Guanosine 3'-diphosphate 5'-triphosphate + H2O -> GTP + Diphosphate | cytosol | 3.1.7.2 | WP_007118157.1 | -
Hydroxyethylthiazole kinase | 4-Methyl-5-(2-hydroxyethyl)-thiazole + ATP -> 4-Methyl-5-(2-phosphoethyl)-thiazole + ADP + H+ | cytosol | 2.7.1.50 | - | -
Hydroxymethylpyrimidine kinase (ATP) | 4-Amino-5-hydroxymethyl-2-methylpyrimidine + ATP -> 4-Amino-2-methyl-5-phosphomethylpyrimidine + ADP + H+ | cytosol | 2.7.1.49 | WP_040701317.1 | -
Isochorismate synthase | Chorismate <-> Isochorismate | cytosol | 5.4.4.2 | - | -
Isochorismatase | H2O + Isochorismate -> 2,3-Dihydro-2,3-dihydroxybenzoate + Pyruvate | cytosol | 3.3.2.1 | - | -
2,3-dihydro-2,3-dihydroxybenzoate dehydrogenase | 2,3-Dihydro-2,3-dihydroxybenzoate + NAD+ <-> 2,3-Dihydroxybenzoate + H+ + NADH | cytosol | 1.3.1.28 | WP_007118720.1 or WP_007121370.1 | -
2,3-dihydroxybenzoate adenylate synthase | 2,3-Dihydroxybenzoate + ATP + H+ -> (2,3-Dihydroxybenzoyl)adenylate + Diphosphate | cytosol | 2.7.7.58 | - | -
Enterochelin synthase | 3 (2,3-Dihydroxybenzoyl)adenylate + 3 L-seryl-AMP -> 6 AMP + Enterochelin + 9 H+ | cytosol | - | WP_007119345.1 | -
Enterochelin synthase | 3 (2,3-Dihydroxybenzoyl)adenylate + 3 L-seryl-AMP -> 6 AMP + Enterochelin + 6 H+ | cytosol | - | WP_007119345.1 | -
Lipoyl(octanoyl) transferase | H+ + Octanoyl-ACP (n-C8:0ACP) -> Acyl carrier protein + Octanoate (protein bound) | cytosol | - | WP_007120242.1 | -
Lipoate synthase | [4Fe-4S] iron-sulfur cluster + 2 S-Adenosyl-L-methionine + H+ + NAD+ + Octanoate (protein bound) -> [2Fe-2S] iron-sulfur cluster + 2 5'-Deoxyadenosine + 2 Fe2+ + Lipoate (protein bound) + 2 L-Methionine + NADH | cytosol | - | WP_007119513.1 | -
Biotin synthase | [2Fe-2S] iron-sulfur cluster + S-Adenosyl-L-methionine + Dethiobiotin -> [2Fe-1S] desulfurated iron-sulfur cluster + Biotin + 5'-Deoxyadenosine + H+ + L-Methionine | cytosol | - | - | -
SUF [2Fe-2S] regeneration | [2Fe-1S] desulfurated iron-sulfur cluster + ATP + H2O + SufBCD scaffold complex + SufSE with bound sulfur -> ADP + 5 H+ + Phosphate + SufBCD with bound [2Fe-2S] cluster + SufSE sulfur acceptor complex | cytosol | - | WP_007119587.1 and WP_007119588.1 and WP_007119591.1 and WP_007119716.1 and WP_040701215.1 | -
SUF [2Fe-2S] Synthesis II | ATP + FADH2 + 2 Fe2+ + H2O + SufBCD with bound [2Fe-2S] cluster + 2 SufSE with bound sulfur -> ADP + FAD + 7 H+ + Phosphate + SufBCD with two bound [2Fe-2S] clusters + 2 SufSE sulfur acceptor complex | cytosol | - | - | -
SUF [4Fe-4S] Reduction | FADH2 + 2 H+ + SufBCD with two bound [2Fe-2S] clusters -> FAD + SufBCD with bound [4Fe-4S] cluster | cytosol | - | WP_007119587.1 and WP_007119588.1 and WP_040701215.1 | -
SUF [4Fe-4S] Transfer | 4 H+ + SufBCD with bound [4Fe-4S] cluster -> [4Fe-4S] iron-sulfur cluster + SufBCD scaffold complex | cytosol | - | WP_007119587.1 and WP_007119588.1 and WP_007120314.1 and WP_040701215.1 | -
SUF Cysteine desulfuration | L-Cysteine + SufSE sulfur acceptor complex -> L-Alanine + SufSE with bound sulfur | cytosol | - | WP_007119591.1 and WP_007119716.1 | -
SUF [2Fe-2S] Transfer | 4 H+ + SufBCD with bound [2Fe-2S] cluster -> [2Fe-2S] iron-sulfur cluster + SufBCD scaffold complex | cytosol | - | WP_007119587.1 and WP_007119588.1 and WP_007120314.1 and WP_040701215.1 | -
3-methyl-2-oxobutanoate hydroxymethyltransferase | 3-Methyl-2-oxobutanoate + H2O + 5,10-Methylenetetrahydrofolate -> 2-Dehydropantoate + 5,6,7,8-Tetrahydrofolate | cytosol | 2.1.2.11 | - | -
2-dehydropantoate 2-reductase | 2-Dehydropantoate + H+ + NADPH -> NADP+ + (R)-Pantoate | cytosol | 1.1.1.169 | WP_007119394.1 or WP_007120553.1 | -
NAD diphosphatase | H2O + NAD+ -> AMP + 2 H+ + NMN | cytosol | 3.6.1.9 | WP_040700282.1 or WP_050770425.1 | -
NAD kinase | ATP + NAD+ -> ADP + H+ + NADP+ | cytosol | 2.7.1.23 | WP_040700863.1 | -
NAD synthase (nh3) | ATP + Deamino-NAD+ + Ammonium -> AMP + H+ + NAD+ + Diphosphate | cytosol | 6.3.1.5 | WP_007117972.1 | -
Nmn hydrolysis | H2O + NMN -> Phosphate + N Ribosylnicotinamide C11H15N2O5 | extracellular space | 3.1.3.5 | WP_007120213.1 | -
Nicotinamidase | H2O + Nicotinamide -> Nicotinate + Ammonium | cytosol | 3.5.1.19 | WP_083804531.1 | -
Nicotinic acid mononucleotide pyrophosphorylase | ATP + H2O + Nicotinate + 5-Phospho-alpha-D-ribose 1-diphosphate -> ADP + Nicotinate D-ribonucleotide + Phosphate + Diphosphate | cytosol | 6.3.4.21 | WP_007118259.1 | -
Ribosylnicotinamide kinase | ATP + N Ribosylnicotinamide C11H15N2O5 -> ADP + H+ + NMN | cytosol | 2.7.1.22 | WP_040700276.1 | -
(L-seryl)adenylate synthase | ATP + H+ + L-Serine <-> Diphosphate + L-seryl-AMP | cytosol | - | WP_007119344.1 | -
O-succinylbenzoate-CoA synthase | 2-Succinyl-6-hydroxy-2,4-cyclohexadiene-1-carboxylate -> H2O + O-Succinylbenzoate | cytosol | 4.2.1.113 | WP_007121278.1 | -
O-succinylbenzoate-CoA ligase | ATP + CoA + O-Succinylbenzoate -> AMP + Diphosphate + O-Succinylbenzoyl-CoA | cytosol | 6.2.1.26 | WP_083804518.1 | -
1,4-dihydroxy-2-napthoyl-CoA synthase | H+ + O-Succinylbenzoyl-CoA -> 1,4-dihydroxy-2-napthoyl-CoA + H2O | cytosol | - | - | -
1,4-dihydroxy-2-napthoyl-CoA thioesterase | 1,4-dihydroxy-2-napthoyl-CoA + H2O -> CoA + 1,4-Dihydroxy-2-naphthoate + H+ | cytosol | - | WP_007119114.1 | -
Tyrosine lyase | S-Adenosyl-L-methionine + NADPH + L-Tyrosine -> P-Cresol + 5'-Deoxyadenosine + Dehydroglycine + H+ + L-Methionine + NADP+ | cytosol | 4.1.99.19 | WP_007120066.1 | -

Genes: WP_007119157.1, WP_007118142.1, WP_007119966.1, WP_007119047.1, WP_007118327.1, WP_007120812.1, WP_007117549.1, WP_040701759.1, WP_007117807.1, WP_007118450.1, WP_007118965.1, WP_007119860.1, WP_007118964.1, WP_040700505.1, WP_040700507.1, WP_007119472.1, WP_007119859.1, WP_007118462.1, WP_040700352.1, WP_007118731.1, WP_007120721.1, WP_007118720.1, WP_007121370.1, WP_007119291.1, WP_007118209.1, WP_007119114.1, WP_007119104.1, WP_007119390.1, WP_007119391.1, WP_007118581.1, WP_040700510.1, WP_007118162.1, WP_007120794.1, WP_007118202.1, WP_007118232.1, WP_007119623.1, WP_007120876.1, WP_007118362.1, WP_007118412.1, WP_007119394.1, WP_007120553.1, WP_007120424.1, WP_007117598.1, WP_007119345.1, WP_007120497.1, WP_007118378.1, WP_007119002.1, WP_007120324.1, WP_007118157.1, WP_007117970.1, WP_007119864.1, WP_040701006.1, WP_040701483.1, WP_007119363.1, WP_007119818.1, WP_007121233.1, WP_007121384.1, WP_007117995.1, WP_007119381.1, WP_007120215.1, WP_040700500.1, WP_007119152.1, WP_040701317.1, WP_040700701.1, WP_007121375.1, WP_050770381.1, WP_007118461.1, WP_007120242.1, WP_007119513.1, WP_007120331.1, WP_007119521.1, WP_007118952.1, WP_007118936.1, WP_007118937.1, WP_007117986.1, WP_007120068.1, WP_040700282.1, WP_050770425.1, WP_040700863.1, WP_007117972.1, WP_007118259.1, WP_007120213.1, WP_083804531.1, WP_007118449.1, WP_007118326.1, WP_007119847.1, WP_007118155.1, WP_007119744.1, WP_007118320.1, WP_007120281.1, WP_007119538.1, WP_007117988.1, WP_007118409.1, WP_007119748.1, WP_007119919.1, WP_007118451.1, WP_007118531.1, WP_007120720.1, WP_007120722.1, WP_040700276.1, WP_007119587.1, WP_007119588.1, WP_007119591.1, WP_007119716.1, WP_040701215.1, WP_007120314.1, WP_007119344.1, WP_007118690.1, WP_007120221.1, WP_007118242.1, WP_007120311.1, WP_083804518.1, WP_007121278.1, WP_007119552.1, WP_007120065.1, WP_007120067.1, WP_007120066.1, WP_007120422.1, WP_007118463.1